MapMan bin: Protein modification > tyrosine sulfation > tyrosyl protein sulfotransferase
Species: Spirodela polyrhiza
Database: MapMan bin assignment (MapMan store resource 545)
Identifier: 18.6.1
Parent bin: Protein modification > tyrosine sulfation

Genes assigned to this bin (1):
- spipo1g0002200
